MapMan bin: Redox homeostasis > thiol-based redox regulation > thioredoxin activities > F-type thioredoxin
Species: Olea europaea
Database: MapMan bin assignment (PLAZA 5.0)
Identifier: 10.4.3.1
Parent bin: Redox homeostasis > thiol-based redox regulation > thioredoxin activities

Genes assigned to this bin (2):
- Oeu009736.1
- Oeu034780.1
